A KEGG organism pathway
Organism: Acinetobacter yuyunsongii (Prokaryotes > Bacteria > other Gammaproteobacteria > Acinetobacter)
Derived from the reference map by orthology, which does not show that the pathway is active here.
Only part of this genome's gene assignments is listed here.

[Reactions]
Acetyl-CoA => Malonyl-CoA. ATP + Acetyl-CoA + HCO3- <=> ADP + Orthophosphate + Malonyl-CoA (R00742, EC 6.4.1.2). Catalysed by acetyl-CoA carboxylase, biotin carboxylase subunit: accC (ABLB98_06710); acetyl-CoA carboxylase carboxyl transferase subunit beta: accD (ABLB98_10890); acetyl-CoA carboxylase biotin carboxyl carrier protein: accB (ABLB98_06715).
Succinate <=> Fumarate. Quinone + Succinate <=> Hydroquinone + Fumarate (R02164, EC 1.3.5.1). Catalysed by succinate dehydrogenase flavoprotein subunit: sdhA (ABLB98_10050); succinate dehydrogenase membrane anchor subunit: sdhD (ABLB98_10055).
Fumarate <=> (S)-Malate. (S)-Malate <=> Fumarate + H2O (R01082, EC 4.2.1.2). Catalysed by fumarate hydratase, class II: fumC (ABLB98_06815).
Phosphoenolpyruvate => Oxaloacetate. Orthophosphate + Oxaloacetate <=> H2O + Phosphoenolpyruvate + CO2 (R00345, EC 4.1.1.31). Catalysed by phosphoenolpyruvate carboxylase: ppc (ABLB98_13910).
Succinate => Succinyl-CoA. ATP + Succinate + CoA <=> ADP + Orthophosphate + Succinyl-CoA (R00405, EC 6.2.1.5). Catalysed by succinyl-CoA synthetase alpha subunit: sucD (ABLB98_10020); succinyl-CoA synthetase beta subunit: sucC (ABLB98_10025).
2-Oxoglutarate => Isocitrate. Isocitrate + NADP+ <=> 2-Oxoglutarate + CO2 + NADPH + H+ (R00267, EC 1.1.1.42). Catalysed by isocitrate dehydrogenase: icd (ABLB98_04140).
10-Formyltetrahydrofolate => 5,10-Methenyltetrahydrofolate. 5,10-Methenyltetrahydrofolate + H2O <=> 10-Formyltetrahydrofolate + H+ (R01655, EC 3.5.4.9). Catalysed by methylenetetrahydrofolate dehydrogenase (NADP+) / methenyltetrahydrofolate cyclohydrolase: folD (ABLB98_03880).
5,10-Methenyltetrahydrofolate => 5,10-Methylenetetrahydrofolate. 5,10-Methylenetetrahydrofolate + NADP+ <=> 5,10-Methenyltetrahydrofolate + NADPH (R01220, EC 1.5.1.5). Catalysed by methylenetetrahydrofolate dehydrogenase (NADP+) / methenyltetrahydrofolate cyclohydrolase: folD.
5,10-Methylenetetrahydrofolate => 5-Methyltetrahydrofolate. 5-Methyltetrahydrofolate + NAD+ <=> 5,10-Methylenetetrahydrofolate + NADH + H+ (R07168, EC 1.5.1.54). Catalysed by methylenetetrahydrofolate reductase (NADH): metF (ABLB98_08985).
Acetyl-CoA <=> Acetyl phosphate. Acetyl-CoA + Orthophosphate <=> CoA + Acetyl phosphate (R00230, EC 2.3.1.8). Catalysed by phosphate acetyltransferase: pta (ABLB98_11965).
Acetate => Acetyl-CoA. ATP + Acetate + CoA <=> AMP + Diphosphate + Acetyl-CoA (R00235, EC 6.2.1.1). Catalysed by acetyl-CoA synthetase: acs (ABLB98_13345).

Name of this pathway: Carbon fixation pathways in prokaryotes - Acinetobacter yuyunsongii
KEGG pathway ayu00720
Class: Metabolism > Energy metabolism

[Modules complete in this genome]
Phosphate acetyltransferase-acetate kinase pathway, acetyl-CoA => acetate (M00579)
